Pyruvate oxidation in Limnospira indica PCC 8005

Genome GCF_000973065.1 (Cyanobacteriota); 7 of 10 orthologous groups present.

- AcoB, Pyruvate/2-oxoglutarate/acetoin dehydrogenase complex, dehydrogenase (E1) component, beta subunit (COG0022; EC 1.2.4.1): XZ46_RS01765 (WP_006621902.1, 327 aa)
- AceF, Pyruvate/2-oxoglutarate dehydrogenase complex, dihydrolipoamide acyltransferase (E2) component (COG0508; EC 2.3.1.12): XZ46_RS18180 (WP_006624421.1, 424 aa)
- PorA, Pyruvate:ferredoxin oxidoreductase or related 2-oxoacid:ferredoxin oxidoreductase, alpha subunit (COG0674; EC 1.2.7.1): XZ46_RS19785 (WP_008053047.1, 1192 aa)
- PorB, Pyruvate:ferredoxin oxidoreductase or related 2-oxoacid:ferredoxin oxidoreductase, beta subunit (COG1013; EC 1.2.7.1): XZ46_RS19785 (WP_008053047.1, 1192 aa)
- PorG, Pyruvate:ferredoxin oxidoreductase or related 2-oxoacid:ferredoxin oxidoreductase, gamma subunit (COG1014; EC 1.2.7.1): XZ46_RS19785 (WP_008053047.1, 1192 aa)
- AcoA, TPP-dependent pyruvate or acetoin dehydrogenase subunit alpha (COG1071; EC 1.2.4.1): XZ46_RS20340 (WP_006623993.1, 343 aa)
- PflD, Pyruvate-formate lyase (COG1882; EC 2.3.1.54): XZ46_RS25890 (WP_008052729.1, 763 aa)
Not found in this genome: PorD (COG1144), AceE (COG2609), PDC1 (COG3961)
